Pentose phosphate pathway in Paraglaciecola hydrolytica

Class: Carbohydrate degradation. Proteins placed by automatic annotation (unreviewed entries).

Sub-pathway: D-ribose 5-phosphate from D-ribulose 5-phosphate (non-oxidative stage)
Step 1 of 1: ribose-5-phosphate isomerase (EC 5.3.1.6). Genes: rpiA (AX660_16805, A0A135ZYI8)
  aldehydo-D-ribose 5-phosphate = D-ribulose 5-phosphate [RHEA:14657]

Sub-pathway: D-glyceraldehyde 3-phosphate and beta-D-fructose 6-phosphate from D-ribose 5-phosphate and D-xylulose 5-phosphate (non-oxidative stage)
Step 2 of 3: transaldolase (EC 2.2.1.2). Genes: tal (AX660_01460, A0A148KL92)
  D-sedoheptulose 7-phosphate + D-glyceraldehyde 3-phosphate = D-erythrose 4-phosphate + beta-D-fructose 6-phosphate [RHEA:17053]

Sub-pathway: D-ribulose 5-phosphate from D-glucose 6-phosphate (oxidative stage)
Step 1 of 3: glucose-6-phosphate dehydrogenase (NADP(+)) (EC 1.1.1.49); glucose-6-phosphate dehydrogenase [NAD(P)(+)] (EC 1.1.1.363). Genes: zwf (AX660_21775, A0A148KM18)
  D-glucose 6-phosphate + NADP(+) = 6-phospho-D-glucono-1,5-lactone + NADPH + H(+) [RHEA:15841]
Step 2 of 3: 6-phosphogluconolactonase (EC 3.1.1.31). Genes: pgl (AX660_21780, A0A148KM03)
  6-phospho-D-glucono-1,5-lactone + H2O = 6-phospho-D-gluconate + H(+) [RHEA:12556]
Step 3 of 3: phosphogluconate dehydrogenase (NADP(+)-dependent, decarboxylating) (EC 1.1.1.44). Genes: AX660_01575 (A0A148KLJ0)
  6-phospho-D-gluconate + NADP(+) = D-ribulose 5-phosphate + CO2 + NADPH [RHEA:10116]
